MapMan bin: protein > synthesis > ribosomal protein > eukaryotic > 40S subunit > S14
Species: Eucalyptus grandis
Database: MapMan bin assignment (MapMan 3, Phytozome 201)
Identifier: 29.2.1.2.1.14
Parent bin: protein > synthesis > ribosomal protein > eukaryotic > 40S subunit

Genes assigned to this bin (4):
- LOC104440793 (40S ribosomal protein S14-3)
- LOC104442284 (40S ribosomal protein S14-2)
- LOC104447543 (40S ribosomal protein S14-3)
- XM_030628282.1
